Tricarboxylic acid cycle in Lachancea quebecensis

Class: Carbohydrate metabolism. Proteins placed by automatic annotation (unreviewed entries).

Sub-pathway: succinate from succinyl-CoA (ligase route)
Step 1 of 1: succinate--CoA ligase (ADP-forming) (EC 6.2.1.5). Genes: LAQU0_S08e00760g (A0A0P1KT30), LAQU0_S14e01244g (A0A0P1KW45)
  succinate + ATP + CoA = succinyl-CoA + ADP + phosphate [RHEA:17661]

Sub-pathway: fumarate from succinate (eukaryal route)
Step 1 of 1: succinate dehydrogenase (EC 1.3.5.1). Genes: LAQU0_S11e01552g (A0A0P1KWI6), LAQU0_S30e00188g (A0A0P1L5B5)
  a quinone + succinate = fumarate + a quinol [RHEA:40523]
